MapMan bin: Protein modification > lipidation > N-terminal myristoylation
Species: Lactuca sativa
Database: MapMan bin assignment (PLAZA 5.0)
Identifier: 18.3.1
Parent bin: Protein modification > lipidation
Child terms with annotated genes: Protein modification > lipidation > N-terminal myristoylation > N-myristoyltransferase (2)

Protein modification > lipidation > N-terminal myristoylation > N-myristoyltransferase (2):
Lsat_1_v5_gn_7_108740, Lsat_1_v5_gn_4_94840
